Organism: Drosophila melanogaster

Inferred computationally, by protein orthology, from the curated human pathway; names of forms and residue numbers follow that pathway's proteins.

Steps:

Step 1. Axonal transport of NGF:Trk complexes
Equation: Activated TrkA receptor complex:Clathrin-coated vesicle:Endophilin => Activated TrkA receptor complex:Clathrin-coated vesicle:Endophilin
Location: plasma membrane
Enzyme or catalyst: DNAL4 (CG8407), microtubule motor activity
Where:
  Activated TrkA receptor complex:Clathrin-coated vesicle:Endophilin = complex of Clathrin:AP-2 complex, EndoA(1-352), Activated TrkA receptor complex
  Clathrin:AP-2 complex = complex of AP-2 complex, Clathrin
  AP-2 complex = complex of AP-2sigma, AP2M1 (AP-2mu), AP-1-2beta(1-937), AP-2alpha(1-977)
  Clathrin = complex of 3 Clc, 3 Chc(2-1675)
  Activated TrkA receptor complex = complex of beta-NGF homodimer, 2 Ghost homologue of p-5Y-NTRK1
  beta-NGF homodimer = complex of 2 Ghost homologue of NGF
References, PMID: 11157096

Members (8): AP-1-2beta, AP-2alpha, AP-2mu, AP-2sigma, CG8407, Chc, Clc, EndoA

Name of the pathway: Retrograde neurotrophin signalling
Reactome R-DME-177504

Part of: Signaling by NTRK1 (TRKA)